Glutathione metabolism in Lachancea meyersii CBS 8951

Class: Sulfur metabolism. Proteins placed by automatic annotation (unreviewed entries).

Member: glutathione gamma-glutamate hydrolase (EC 3.4.19.13); gamma-glutamyltransferase (EC 2.3.2.2). Genes: LAME_0C06634G (A0A1G4J285)
  glutathione + H2O = L-cysteinylglycine + L-glutamate [RHEA:28807]
  an N-terminal (5-L-glutamyl)-[peptide] + an alpha-amino acid = 5-L-glutamyl amino acid + an N-terminal L-alpha-aminoacyl-[peptide] [RHEA:23904]
  an S-substituted glutathione + H2O = an S-substituted L-cysteinylglycine + L-glutamate [RHEA:59468]
